Biosynthesis of various plant secondary metabolites - Luteibacter flocculans
KEGG pathway lfl00999
Organism: Luteibacter flocculans (Prokaryotes > Bacteria > other Gammaproteobacteria > Luteibacter)
Derived from the reference map by orthology, which does not show that the pathway is active here.
Class: Metabolism > Biosynthesis of other secondary metabolites

Reactions:
L-Methionine => S-Adenosyl-L-methionine. Orthophosphate + Diphosphate + S-Adenosyl-L-methionine <=> ATP + L-Methionine + H2O (R00177, EC 2.5.1.6). Catalysed by S-adenosylmethionine synthetase: IM816_15565.
cis-beta-D-Glucosyl-2-hydroxycinnamate => cis-2-Hydroxycinnamate. cis-beta-D-Glucosyl-2-hydroxycinnamate + H2O <=> cis-2-Hydroxycinnamate + D-Glucose (R04998, EC 3.2.1.21). Catalysed by beta-glucosidase: bglX (IM816_00255), IM816_00465, IM816_09095, IM816_10540, bglX (IM816_10865).
3-Dehydroshikimate => 3,5-Dehydroshikimate. 3-Dehydroshikimate + NADP+ <=> 3,5-Dehydroshikimate + NADPH + H+ (R12885, EC 1.1.1.25). Catalysed by shikimate dehydrogenase: aroE (IM816_00145).
